Urate degradation in Segetibacter aerophilus

Class: Purine metabolism. Proteins placed by automatic annotation (unreviewed entries).

Sub-pathway: (S)-allantoin from urate
Step 1 of 3: factor independent urate hydroxylase (EC 1.7.3.3). Genes: SAE01_04770 (A0A512B7P7)
  urate + O2 + H2O = 5-hydroxyisourate + H2O2 [RHEA:21368]
